Galactose metabolism in Marinithermus hydrothermalis DSM 14884

Class: Carbohydrate metabolism. Proteins placed by automatic annotation (unreviewed entries).

Member: UDP-glucose--hexose-1-phosphate uridylyltransferase (EC 2.7.7.12). Genes: Marky_2157 (F2NPV4)
  alpha-D-galactose 1-phosphate + UDP-alpha-D-glucose = alpha-D-glucose 1-phosphate + UDP-alpha-D-galactose [RHEA:13989]
